Sulfur metabolism in Bombus bifarius

Class: Energy metabolism. Proteins placed by automatic annotation (unreviewed entries).

Other members. Genes: LOC117209752 (A0A6P8M3A4)
